Ribosome 50S subunit in Arcanobacterium haemolyticum DSM 20595

Genome GCF_000092365.1 (Actinomycetota); 32 of 33 orthologous groups present.

- RplA, Ribosomal protein L1 (COG0081): ARCH_RS07020 (WP_013170593.1, 233 aa)
- RplB, Ribosomal protein L2 (COG0090): ARCH_RS06945 (WP_013170578.1, 278 aa)
- RplC, Ribosomal protein L3 (COG0087): ARCH_RS06960 (WP_013170581.1, 222 aa)
- RplD, Ribosomal protein L4 (COG0088): ARCH_RS06955 (WP_013170580.1, 215 aa)
- RplE, Ribosomal protein L5 (COG0094): ARCH_RS06900 (WP_041640984.1, 181 aa)
- RplF, Ribosomal protein L6P/L9E (COG0097): ARCH_RS06890 (WP_013170566.1, 178 aa)
- RplI, Ribosomal protein L9 (COG0359): ARCH_RS09035 (WP_013170961.1, 148 aa)
- RplJ, Ribosomal protein L10 (COG0244): ARCH_RS07010 (WP_013170591.1, 174 aa)
- RplK, Ribosomal protein L11 (COG0080): ARCH_RS07025 (WP_013170594.1, 144 aa)
- RplL, Ribosomal protein L7/L12 (COG0222): ARCH_RS04650 (WP_013170135.1, 93 aa), ARCH_RS07005 (WP_013170590.1, 127 aa)
- RplM, Ribosomal protein L13 (COG0102): ARCH_RS06750 (WP_041640978.1, 147 aa)
- RplN, Ribosomal protein L14 (COG0093): ARCH_RS06910 (WP_013170571.1, 122 aa)
- RplO, Ribosomal protein L15 (COG0200): ARCH_RS06870 (WP_013170562.1, 148 aa)
- RplP, Ribosomal protein L16/L10AE (COG0197): ARCH_RS06925 (WP_013170574.1, 138 aa)
- RplQ, Ribosomal protein L17 (COG0203): ARCH_RS06765 (WP_013170540.1, 165 aa)
- RplR, Ribosomal protein L18 (COG0256): ARCH_RS06885 (WP_013170565.1, 123 aa)
- RplS, Ribosomal protein L19 (COG0335): ARCH_RS02910 (WP_013169809.1, 117 aa)
- RplT, Ribosomal protein L20 (COG0292): ARCH_RS04920 (WP_013170183.1, 126 aa)
- RplU, Ribosomal protein L21 (COG0261): ARCH_RS05425 (WP_013170279.1, 101 aa)
- RplV, Ribosomal protein L22 (COG0091): ARCH_RS06935 (WP_013170576.1, 119 aa)
- RplW, Ribosomal protein L23 (COG0089): ARCH_RS06950 (WP_013170579.1, 104 aa)
- RplX, Ribosomal protein L24 (COG0198): ARCH_RS06905 (WP_013170570.1, 114 aa)
- RplY, Ribosomal protein L25 (general stress protein Ctc) (COG1825): ARCH_RS07650 (WP_013170708.1, 193 aa)
- RpmA, Ribosomal protein L27 (COG0211): ARCH_RS05420 (WP_013170278.1, 85 aa)
- RpmB, Ribosomal protein L28 (COG0227): ARCH_RS02740 (WP_013169778.1, 77 aa), ARCH_RS05500 (WP_013170294.1, 63 aa)
- RpmC, Ribosomal protein L29 (COG0255): ARCH_RS06920 (WP_269460547.1, 76 aa)
- RpmD, Ribosomal protein L30/L7E (COG1841): ARCH_RS06875 (WP_013170563.1, 60 aa)
- RpmE, Ribosomal protein L31 (COG0254): ARCH_RS01810 (WP_013169608.1, 70 aa), ARCH_RS05225 (WP_013170245.1, 81 aa)
- RpmG, Ribosomal protein L33 (COG0267): ARCH_RS02745 (WP_013169779.1, 55 aa)
- RpmH, Ribosomal protein L34 (COG0230): ARCH_RS09140 (WP_013170982.1, 46 aa)
- RpmI, Ribosomal protein L35 (COG0291): ARCH_RS04925 (WP_013170184.1, 64 aa)
- RpmJ, Ribosomal protein L36 (COG0257): ARCH_RS09620 (WP_013169777.1, 40 aa), ARCH_RS09715 (WP_013170544.1, 37 aa)
Not found in this genome: RpmF (COG0333)
